DNA replication in Shewanella psychrophila

Class: Genetic information processing. Proteins placed by automatic annotation (unreviewed entries).

Member: ribonucleoside-diphosphate reductase (EC 1.17.4.1). Genes: Sps_00809 (A0A1S6HKE3)
  a 2'-deoxyribonucleoside 5'-diphosphate + [thioredoxin]-disulfide + H2O = a ribonucleoside 5'-diphosphate + [thioredoxin]-dithiol [RHEA:23252]
Other members. Genes: Sps_00808 (A0A1S6HKG3)
